Organism: Trifolium pratense
Source: MapMan bin assignment (PLAZA 5.0)

Genes assigned to this bin (4):
TPR.G20467, TPR.G23346, TPR.G2466, TPR.G762

MapMan bin: Cell cycle organisation > DNA replication > elongation > single-stranded-DNA binding RPA complex > component RPA3
Identifier: 13.2.3.5.3
Parent bin: Cell cycle organisation > DNA replication > elongation > single-stranded-DNA binding RPA complex
